MapMan bin: Cell division > cell cycle organisation > sister chromatid separation > cohesin regulator complex > component SMC1/TTN8
Species: Lotus japonicus
Database: MapMan bin assignment (MapMan store resource 543)
Identifier: 13.2.5.1.1
Parent bin: Cell division > cell cycle organisation > sister chromatid separation > cohesin regulator complex

Genes assigned to this bin (2):
- lotjagi2g1v0381300_lc
- lotjagi5g1v0181700
